Organism: Acer truncatum
Source: MapMan bin assignment (PLAZA 5.0)

Genes assigned to this bin (2):
- Atru.chr3.4193
- Atru.chr10.1980

MapMan bin: Cellular respiration > oxidative phosphorylation > alternative NAD(P)H dehydrogenase activities > type-II NAD(P)H dehydrogenase activities > NAD(P)H dehydrogenase (NDA)
Identifier: 2.4.2.1.1
Parent bin: Cellular respiration > oxidative phosphorylation > alternative NAD(P)H dehydrogenase activities > type-II NAD(P)H dehydrogenase activities
